One subsystem of Gut microbiome atlas model msp_1985, a genome-scale metabolic model of unclassified Ruminococcus (metagenomic species pangenome msp_1985): 3 reactions.
The model file names no subsystems; reactions are grouped by the subsystem or pathway that their identifiers have in BiGG, VMH, KEGG or MetaCyc, so a group may be only a fragment of its pathway.

1. Phosphoenolpyruvate 2,3-phosphonomutase, EC 5.4.2.9
   Phosphoenolpyruvate -> H+ + 3-Phosphonopyruvate  (cytosol)

2. 3-phosphonopyruvate carboxy-lyase, EC 4.1.1.82
   H+ + 3-Phosphonopyruvate -> CO2 + Phosphonoacetaldehyde  (cytosol)

3. (2-Aminoethyl)phosphonate:pyruvate aminotransferase, EC 2.6.1.37
   Pyruvate + Ciliatine <-> L-Alanine + Phosphonoacetaldehyde  (cytosol)

Subsystem: Phosphonate and phosphinate metabolism